Sulfur metabolism - Streptococcus milleri
KEGG pathway smie00920
Organism: Streptococcus milleri (Prokaryotes > Bacteria > Bacilli > Streptococcus)
Derived from the reference map by orthology, which does not show that the pathway is active here.
Class: Metabolism > Energy metabolism

Cysteine biosynthesis, serine => cysteine (module M00021, complete in this genome):
Step 1: L-Serine => O-Acetyl-L-serine. L-Serine + Acetyl-CoA <=> O-Acetyl-L-serine + CoA (R00586, EC 2.3.1.30). Catalysed by serine O-acetyltransferase: cysE_1 (NCTC11169_01579), cysE_2 (NCTC11169_01781).
Step 2: O-Acetyl-L-serine + Hydrogen sulfide => L-Cysteine. O-Acetyl-L-serine + Hydrogen sulfide <=> L-Cysteine + Acetate (R00897, EC 2.5.1.47). Catalysed by cysteine synthase: cysK (NCTC11169_00389).

Further reactions:
* 3'-Phosphoadenylyl sulfate => Adenylyl sulfate. 3'-Phosphoadenylyl sulfate + H2O <=> Adenylyl sulfate + Orthophosphate (R00508, EC 3.1.3.7). Catalysed by bifunctional oligoribonuclease and PAP phosphatase NrnA: nrnA (NCTC11169_01250).
* O-Succinyl-L-homoserine + Hydrogen sulfide => Succinate + L-Homocysteine. O-Succinyl-L-homoserine + Hydrogen sulfide <=> L-Homocysteine + Succinate (R01288, EC 2.5.1.48). Catalysed by cystathionine gamma-synthase: metB (NCTC11169_00436).
* L-Homoserine => O-Succinyl-L-homoserine. Succinyl-CoA + L-Homoserine <=> CoA + O-Succinyl-L-homoserine (R01777, EC 2.3.1.46). Catalysed by homoserine O-succinyltransferase/O-acetyltransferase: metA (NCTC11169_00612).

Modules complete in this genome:
* Cysteine biosynthesis, serine => cysteine (M00021)
